Glycolysis in Glycomyces paridis

Class: Carbohydrate degradation. Proteins placed by automatic annotation (unreviewed entries).

Sub-pathway: D-glyceraldehyde 3-phosphate and glycerone phosphate from D-glucose
Step 2 of 4: glucose-6-phosphate isomerase (EC 5.3.1.9). Genes: pgi (E9998_04590, A0A4S8PJ21)
  alpha-D-glucose 6-phosphate = beta-D-fructose 6-phosphate [RHEA:11816]
Step 3 of 4: diphosphate--fructose-6-phosphate 1-phosphotransferase (EC 2.7.1.90). Genes: pfp (E9998_11805, A0A4S8PD42)
  beta-D-fructose 6-phosphate + diphosphate = beta-D-fructose 1,6-bisphosphate + phosphate + H(+) [RHEA:13613]
Step 4 of 4: fructose-bisphosphate aldolase (EC 4.1.2.13). Genes: fbaA (E9998_21575, A0A4S8P513)
  beta-D-fructose 1,6-bisphosphate = D-glyceraldehyde 3-phosphate + dihydroxyacetone phosphate [RHEA:14729]

Sub-pathway: D-glyceraldehyde 3-phosphate from glycerone phosphate
Step 1 of 1: triose-phosphate isomerase (EC 5.3.1.1). Genes: tpiA (E9998_04560, A0A4S8PLK5)
  D-glyceraldehyde 3-phosphate = dihydroxyacetone phosphate [RHEA:18585]

Sub-pathway: pyruvate from D-glyceraldehyde 3-phosphate
Step 2 of 5: phosphoglycerate kinase (EC 2.7.2.3). Genes: pgk (E9998_04555, A0A4S8PQV0)
  (2R)-3-phosphoglycerate + ATP = (2R)-3-phospho-glyceroyl phosphate + ADP [RHEA:14801]
Step 3 of 5: phosphoglycerate mutase (2,3-diphosphoglycerate-dependent) (EC 5.4.2.11); phosphoglycerate mutase (2,3-diphosphoglycerate-independent) (EC 5.4.2.12). Genes: E9998_24755 (A0A4S8NXL8), gpmA (E9998_13870, A0A4S8PE36)
  (2R)-2-phosphoglycerate = (2R)-3-phosphoglycerate [RHEA:15901]
Step 4 of 5: phosphopyruvate hydratase (EC 4.2.1.11). Genes: eno (E9998_01755, A0A4S8PMU5)
  (2R)-2-phosphoglycerate = phosphoenolpyruvate + H2O [RHEA:10164]
Step 5 of 5: pyruvate kinase (EC 2.7.1.40). Genes: pyk (E9998_23375, A0A4S8NYP5)
  pyruvate + ATP = phosphoenolpyruvate + ADP + H(+) [RHEA:18157]
